Organism: Calidris pygmaea. Proteins placed by automatic annotation (unreviewed entries).

Member: glycogen(starch) synthase (EC 2.4.1.11). Genes: ENSCPGG00000010365.1 (A0A8C3K2W5)
  [(1->4)-alpha-D-glucosyl](n) + UDP-alpha-D-glucose = [(1->4)-alpha-D-glucosyl](n+1) + UDP + H(+) [RHEA:18549]
Member: UTP--glucose-1-phosphate uridylyltransferase (EC 2.7.7.9). Genes: ENSCPGG00000017234.1 (A0A8C3KK45)
  alpha-D-glucose 1-phosphate + UTP + H(+) = UDP-alpha-D-glucose + diphosphate [RHEA:19889]

Pathway: glycogen biosynthesis (glycan biosynthesis) in Calidris pygmaea.
